Dimethylallyl diphosphate biosynthesis in Brevundimonas vancanneytii

Class: Isoprenoid biosynthesis. Proteins placed by automatic annotation (unreviewed entries).

Sub-pathway: dimethylallyl diphosphate from (2E)-4-hydroxy-3-methylbutenyl diphosphate
Step 1 of 1: 4-hydroxy-3-methylbut-2-enyl diphosphate reductase (EC 1.17.7.4). Genes: ispH (NCTC9239_02626, A0A4P1KE86)
  dimethylallyl diphosphate + 2 oxidized [2Fe-2S]-[ferredoxin] + H2O = (2E)-4-hydroxy-3-methylbut-2-enyl diphosphate + 2 reduced [2Fe-2S]-[ferredoxin] + 2 H(+) [RHEA:24825]
  isopentenyl diphosphate + 2 oxidized [2Fe-2S]-[ferredoxin] + H2O = (2E)-4-hydroxy-3-methylbut-2-enyl diphosphate + 2 reduced [2Fe-2S]-[ferredoxin] + 2 H(+) [RHEA:24488]
